MapMan bin: Cell wall organisation > cell wall proteins > hydroxyproline-rich glycoprotein activities > extensin activities > extensin glycosylation > extensin beta-1,3-arabinofuranosyltransferase (XEG113)
Species: Citrus clementina
Database: MapMan bin assignment (PLAZA 5.0)
Identifier: 21.4.1.3.3.3
Parent bin: Cell wall organisation > cell wall proteins > hydroxyproline-rich glycoprotein activities > extensin activities > extensin glycosylation

Genes assigned to this bin (1):
- LOC18040026 (arabinosyltransferase XEG113)
